Organism: Brassica napus
Source: MapMan bin assignment (PLAZA 5.0)

Genes assigned to this bin (2):
- C08p00840
- A08p37150

MapMan bin: Secondary metabolism > phenolics > flavonoid biosynthesis > anthocyanidins > anthocyanin 5-aromatic acyltransferase
Identifier: 9.2.2.10.5
Parent bin: Secondary metabolism > phenolics > flavonoid biosynthesis > anthocyanidins
